One subsystem of EMBL GEMs Bartonella alsatica IBS 382, a genome-scale metabolic model of Bartonella alsatica IBS 382: 3 reactions and 3 genes.
The model file names no subsystems; reactions are grouped by the subsystem or pathway that their identifiers have in BiGG, VMH, KEGG or MetaCyc, so a group may be only a fragment of its pathway.

1. Adenylate kinase (Inorganic triphosphate), EC 2.7.4.3
   AMP + Inorganic triphosphate ⇌ ADP + Diphosphate  (cytosol)
   Genes: WP_005865093.1

2. CTP synthase  NH3, EC 6.3.4.2
   ATP + Ammonium + UTP → ADP + CTP + 2 H+ + Phosphate  (cytosol)
   Genes: WP_005865594.1

3. 5-Methylcytosine aminohydrolase, EC 3.5.4.1
   H+ + H2O + 5-Methylcytosine ⇌ Ammonium + Thymine  (cytosol)
   Genes: WP_005866063.1

Subsystem: Nucleotide Metabolism